(R)-pantothenate biosynthesis in Vibrio comitans NBRC 102076

Class: Cofactor biosynthesis. Proteins placed by automatic annotation (unreviewed entries).

Sub-pathway: (R)-pantoate from 3-methyl-2-oxobutanoate
Step 1 of 2: 3-methyl-2-oxobutanoate hydroxymethyltransferase (EC 2.1.2.11). Genes: panB (VCO01S_09110, A0A4Y3ILD0)
  (6R)-5,10-methylene-5,6,7,8-tetrahydrofolate + 3-methyl-2-oxobutanoate + H2O = 2-dehydropantoate + (6S)-5,6,7,8-tetrahydrofolate [RHEA:11824]
Step 2 of 2: 2-dehydropantoate 2-reductase (EC 1.1.1.169). Genes: panE (VCO01S_29220, A0A4Y3IQC7)
  (R)-pantoate + NADP(+) = 2-dehydropantoate + NADPH + H(+) [RHEA:16233]

Sub-pathway: (R)-pantothenate from (R)-pantoate and beta-alanine
Step 1 of 1: pantoate--beta-alanine ligase (AMP-forming) (EC 6.3.2.1). Genes: panC (VCO01S_09120, A0A4Y3IJM5)
  (R)-pantoate + beta-alanine + ATP = (R)-pantothenate + AMP + diphosphate + H(+) [RHEA:10912]
